Organism: Nitratireductor basaltis. Proteins placed by automatic annotation (unreviewed entries).

Sub-pathway: 2-hydroxy-3-oxobutyl phosphate from D-ribulose 5-phosphate
Step 1 of 1: 3,4-dihydroxy-2-butanone-4-phosphate synthase (EC 4.1.99.12). Genes: ribB (EL18_01808, A0A084UCT2)
  D-ribulose 5-phosphate = (2S)-2-hydroxy-3-oxobutyl phosphate + formate + H(+) [RHEA:18457]

Sub-pathway: 5-amino-6-(D-ribitylamino)uracil from GTP
Step 2 of 4: diaminohydroxyphosphoribosylaminopyrimidine deaminase (EC 3.5.4.26); 5-amino-6-(5-phosphoribosylamino)uracil reductase (EC 1.1.1.193). Genes: EL18_01490 (A0A084UBW9)
  2,5-diamino-6-hydroxy-4-(5-phosphoribosylamino)-pyrimidine + H2O + H(+) = 5-amino-6-(5-phospho-D-ribosylamino)uracil + NH4(+) [RHEA:21868]
  5-amino-6-(5-phospho-D-ribitylamino)uracil + NADP(+) = 5-amino-6-(5-phospho-D-ribosylamino)uracil + NADPH + H(+) [RHEA:17845]

Sub-pathway: riboflavin from 2-hydroxy-3-oxobutyl phosphate and 5-amino-6-(D-ribitylamino)uracil
Step 1 of 2: 6,7-dimethyl-8-ribityllumazine synthase (EC 2.5.1.78). Genes: ribH (EL18_01488, A0A084UBW7)
  (2S)-2-hydroxy-3-oxobutyl phosphate + 5-amino-6-(D-ribitylamino)uracil = 6,7-dimethyl-8-(1-D-ribityl)lumazine + phosphate + 2 H2O + H(+) [RHEA:26152]

Pathway: riboflavin biosynthesis (cofactor biosynthesis) in Nitratireductor basaltis.
